Organism: Christiangramia flava JLT2011. Proteins placed by automatic annotation (unreviewed entries).

Member: molybdopterin adenylyltransferase (EC 2.7.7.75). Genes: GRFL_1039 (A0A1L7I3L3)
  molybdopterin + ATP + H(+) = adenylyl-molybdopterin + diphosphate [RHEA:31331]
Member: molybdopterin molybdotransferase (EC 2.10.1.1). Genes: GRFL_1037 (A0A1L7I2F2)
  adenylyl-molybdopterin + molybdate = Mo-molybdopterin + AMP + H(+) [RHEA:35047]
Member: GTP 3',8-cyclase (EC 4.1.99.22). Genes: GRFL_1038 (A0A1L7I3T3)
  GTP + AH2 + S-adenosyl-L-methionine = (8S)-3',8-cyclo-7,8-dihydroguanosine 5'-triphosphate + 5'-deoxyadenosine + L-methionine + A + H(+) [RHEA:49576]

Pathway: molybdopterin biosynthesis (cofactor biosynthesis) in Christiangramia flava JLT2011.
